# Coenzyme metabolism > iron-sulfur cluster assembly machinery > cytosolic CIA system > transfer phase

Organism: Ceratophyllum demersum
Source: MapMan bin assignment (PLAZA 5.0)

Coenzyme metabolism > iron-sulfur cluster assembly machinery > cytosolic CIA system > transfer phase > assembly factor (CIA1) (2):
- CDE02G3328
- CDE08G0455

Coenzyme metabolism > iron-sulfur cluster assembly machinery > cytosolic CIA system > transfer phase > carrier protein (CIA2/AE7) (1):
CDE11G1138

Coenzyme metabolism > iron-sulfur cluster assembly machinery > cytosolic CIA system > transfer phase > assembly factor (MMS19) (2):
CDE05G1834, CDE05G2530

Coenzyme metabolism > iron-sulfur cluster assembly machinery > cytosolic CIA system > transfer phase > assembly factor (NAR1) (1):
- CDE07G0546

Identifier: 7.11.3.2
Parent bin: Coenzyme metabolism > iron-sulfur cluster assembly machinery > cytosolic CIA system
Child terms with annotated genes: Coenzyme metabolism > iron-sulfur cluster assembly machinery > cytosolic CIA system > transfer phase > assembly factor (CIA1) (2); Coenzyme metabolism > iron-sulfur cluster assembly machinery > cytosolic CIA system > transfer phase > carrier protein (CIA2/AE7) (1); Coenzyme metabolism > iron-sulfur cluster assembly machinery > cytosolic CIA system > transfer phase > assembly factor (MMS19) (2); Coenzyme metabolism > iron-sulfur cluster assembly machinery > cytosolic CIA system > transfer phase > assembly factor (NAR1) (1)
